Acetoin degradation in Jannaschia seohaensis

Class: Ketone degradation. Proteins placed by automatic annotation (unreviewed entries).

Other members. Genes: BCF38_104170 (A0A2Y9AUG0)
